Protoporphyrin-IX biosynthesis in Acer yangbiense

Class: Porphyrin-containing compound metabolism. Proteins placed by automatic annotation (unreviewed entries).

Sub-pathway: 5-aminolevulinate from L-glutamyl-tRNA(Glu)
Step 1 of 2: glutamyl-tRNA reductase (EC 1.2.1.70). Genes: EZV62_021780 (A0A5C7H6N0)
  (S)-4-amino-5-oxopentanoate + tRNA(Glu) + NADP(+) = L-glutamyl-tRNA(Glu) + NADPH + H(+) [RHEA:12344]
Step 2 of 2: glutamate-1-semialdehyde 2,1-aminomutase (EC 5.4.3.8). Genes: EZV62_019677 (A0A5C7HBX6)
  (S)-4-amino-5-oxopentanoate = 5-aminolevulinate [RHEA:14265]

Sub-pathway: coproporphyrinogen-III from 5-aminolevulinate
Step 1 of 4: porphobilinogen synthase (EC 4.2.1.24). Genes: EZV62_024936 (A0A5C7GWW0), EZV62_024944 (A0A5C7GX23), EZV62_022166 (A0A5C7H7Q1)
  2 5-aminolevulinate = porphobilinogen + 2 H2O + H(+) [RHEA:24064]
Step 3 of 4: uroporphyrinogen-III synthase (EC 4.2.1.75). Genes: EZV62_021529 (A0A5C7H5W5)
  hydroxymethylbilane = uroporphyrinogen III + H2O [RHEA:18965]
Step 4 of 4: uroporphyrinogen decarboxylase (EC 4.1.1.37). Genes: EZV62_025877 (A0A5C7H0L2), EZV62_008012 (A0A5C7IC10)
  uroporphyrinogen III + 4 H(+) = coproporphyrinogen III + 4 CO2 [RHEA:19865]

Sub-pathway: protoporphyrinogen-IX from coproporphyrinogen-III (O2 route)
Step 1 of 1: coproporphyrinogen oxidase (EC 1.3.3.3). Genes: EZV62_015547 (A0A5C7HLH4)
  coproporphyrinogen III + O2 + 2 H(+) = protoporphyrinogen IX + 2 CO2 + 2 H2O [RHEA:18257]

Sub-pathway: protoporphyrin-IX from protoporphyrinogen-IX
Step 1 of 1: protoporphyrinogen oxidase (EC 1.3.3.4). Genes: EZV62_020082 (A0A5C7HF55), EZV62_010185 (A0A5C7I1L9), EZV62_010182 (A0A5C7I2I6)
  protoporphyrinogen IX + 3 O2 = protoporphyrin IX + 3 H2O2 [RHEA:25576]

Not placed at a step:
Other members. Genes: EZV62_018226 (A0A5C7HIQ4)
